A KEGG organism pathway
Organism: Deinococcus deserti (Prokaryotes > Bacteria > Deinococcota > Deinococcus)
Derived from the reference map by orthology, which does not show that the pathway is active here.

Reactions:
beta-Alanine <=> 3-Oxopropanoate. beta-Alanine + 2-Oxoglutarate <=> 3-Oxopropanoate + L-Glutamate (R00908, EC 2.6.1.19). Catalysed by 4-aminobutyrate aminotransferase: Deide_09040.
beta-Alanine => Pantothenate. ATP + (R)-Pantoate + beta-Alanine <=> AMP + Diphosphate + Pantothenate (R02473, EC 6.3.2.1). Catalysed by pantoate--beta-alanine ligase: panC (Deide_07640).
L-Aspartate => beta-Alanine. L-Aspartate <=> beta-Alanine + CO2 (R00489, EC 4.1.1.11). Catalysed by aspartate 1-decarboxylase: Deide_08220.
3-Aminopropanal => beta-Alanine. 3-Aminopropanal + NAD+ + H2O <=> beta-Alanine + NADH + H+ (R00904, EC 1.2.1.3). Catalysed by aldehyde dehydrogenase (NAD+): Deide_21140, Deide_2p00500.
4-Aminobutyraldehyde => 4-Aminobutanoate. 4-Aminobutyraldehyde + NAD+ + H2O <=> 4-Aminobutanoate + NADH + H+ (R02549, EC 1.2.1.3). Catalysed by aldehyde dehydrogenase (NAD+): Deide_21140, Deide_2p00500.

Compounds on the reference map, across all species:
Acetyl-CoA; L-Aspartate; Malonyl-CoA; beta-Alanine; Propanoyl-CoA; Uracil; L-Histidine; 3-Oxopropanoate; Spermidine; 4-Aminobutanoate; Malonate; Carnosine; 5,6-Dihydrouracil; 4-Aminobutyraldehyde; Spermine; Propynoate; Pantothenate; Propenoyl-CoA; 1,3-Diaminopropane; 3-Hydroxypropanoate; N-Acetyl-beta-alanine; beta-Alanyl-N(pi)-methyl-L-histidine; beta-Alanyl-CoA; 3-Ureidopropionate; D-4'-Phosphopantothenate; Quinolinate; beta-Alanyl-L-arginine; beta-Alanyl-L-lysine; 3-Aminopropanal; 3-Hydroxypropionyl-CoA; beta-Nitropropanoate; 3-Aminopropiononitrile

This pathway is beta-Alanine metabolism - Deinococcus deserti.
KEGG pathway ddr00410
Class: Metabolism > Metabolism of other amino acids

Related pathways:
Fatty acid biosynthesis; Pyrimidine metabolism; Alanine, aspartate and glutamate metabolism; Arginine and proline metabolism; Cyanoamino acid metabolism; Propanoate metabolism; Pantothenate and CoA biosynthesis
